N(7)-methylguanine-tRNA biosynthesis in Hymenobacter aquaticus

Class: tRNA modification. Proteins placed by automatic annotation (unreviewed entries).

Member: tRNA (guanine(46)-N(7))-methyltransferase (EC 2.1.1.33). Genes: trmB (E5K00_04055, A0A4Z0Q304)
  guanosine(46) in tRNA + S-adenosyl-L-methionine = N(7)-methylguanosine(46) in tRNA + S-adenosyl-L-homocysteine [RHEA:42708]
